# Vesicle trafficking > post-Golgi trafficking > vesicle tethering > HOPS/CORVET tethering complexes > component VPS33

Organism: Glycine max
Source: MapMan bin assignment (PLAZA 5.0)

Genes assigned to this bin (1):
- LOC100808578 (vacuolar protein-sorting-associated protein 33 homolog)

Identifier: 22.3.4.9.4
Parent bin: Vesicle trafficking > post-Golgi trafficking > vesicle tethering > HOPS/CORVET tethering complexes
